Pentose phosphate pathway in Streptomyces scabichelini

Class: Carbohydrate degradation. Proteins placed by automatic annotation (unreviewed entries).

Sub-pathway: D-glyceraldehyde 3-phosphate and beta-D-fructose 6-phosphate from D-ribose 5-phosphate and D-xylulose 5-phosphate (non-oxidative stage)
Step 2 of 3: transaldolase (EC 2.2.1.2). Genes: tal (G5C60_01320, A0A6G4UXF7), tal (G5C60_07210, A0A6G4V076)
  D-sedoheptulose 7-phosphate + D-glyceraldehyde 3-phosphate = D-erythrose 4-phosphate + beta-D-fructose 6-phosphate [RHEA:17053]

Sub-pathway: D-ribulose 5-phosphate from D-glucose 6-phosphate (oxidative stage)
Step 1 of 3: glucose-6-phosphate dehydrogenase (NADP(+)) (EC 1.1.1.49); glucose-6-phosphate dehydrogenase [NAD(P)(+)] (EC 1.1.1.363). Genes: zwf (G5C60_01315, A0A6G4UXM7), zwf (G5C60_07215, A0A6G4V0C3)
  D-glucose 6-phosphate + NADP(+) = 6-phospho-D-glucono-1,5-lactone + NADPH + H(+) [RHEA:15841]
Step 2 of 3: 6-phosphogluconolactonase (EC 3.1.1.31). Genes: pgl (G5C60_07225, A0A6G4V0M1)
  6-phospho-D-glucono-1,5-lactone + H2O = 6-phospho-D-gluconate + H(+) [RHEA:12556]
Step 3 of 3: phosphogluconate dehydrogenase (NADP(+)-dependent, decarboxylating) (EC 1.1.1.44). Genes: gndA (G5C60_17770, A0A6G4V5N6)
  6-phospho-D-gluconate + NADP(+) = D-ribulose 5-phosphate + CO2 + NADPH [RHEA:10116]
